Pathway: Choline metabolism in cancer - Camelus bactrianus (Bactrian camel)
KEGG pathway cbai05231
Organism: Camelus bactrianus (Bactrian camel) (Eukaryotes > Animals > Mammals > Artiodactyla)
The steps and any description are KEGG's general ones. This genome's genes are matched to them by orthology.
Class: Human Diseases > Cancer: overview

Abnormal choline metabolism is emerging as a metabolic hallmark that is associated with oncogenesis and tumour progression. Following transformation, oncogenic signalling via pathways such as the RAS and PI3K-AKT pathways, and transcription factors associated with oncogenesis such as hypoxia-inducible factor 1 (HIF1) mediate overexpression and activation of choline cycle enzymes, which causes increased levels of choline-containing precursors and breakdown products of membrane phospholipids. These products of choline phospholipid metabolism, such as phosphocholine (PCho), diacylglycerol (DAG) and phosphatidic acid, may function as second messengers that are essential for the mitogenic activity of growth factors, particularly in the activation of the ras-raf-1-MAPK cascade and protein kinase C pathway.

## Interactions and regulation (reference wiring, genes placed by orthology)
* Key: -> activation, -| inhibition, => induced expression, =| repressed expression, --- binding, -+- dissociation, ..> indirect effect, -/- lost interaction, ... state change.
* EGF group (EGF, PDGFA, PDGFB, PDGFD, PDGFC) -> EGFR/PDGFRA/PDGFRB
* EGFR/PDGFRA/PDGFRB -> GRB2; PIK3CA group (PIK3CA, PIK3CB, PIK3CD, PIK3R1, PIK3R3, PIK3R2)
* GRB2 -> SOS2/SOS1
* SOS2/SOS1 -> HRAS/KRAS/NRAS
* HRAS/KRAS/NRAS -> RAF1; RALGDS
* HRAS/KRAS/NRAS -> PLD1/PLD2; PLCG1 (indirect effect)
* RAF1 -> PLD1/PLD2; CHKA/CHKB (indirect effect)
* RAF1 -> MAP2K1/MAP2K2 (phosphorylation)
* MAP2K1/MAP2K2 -> MAPK1/MAPK3 (phosphorylation)
* MAPK1/MAPK3 -| PCYT1A/PCYT1B (phosphorylation)
* MAPK1/MAPK3 => PLA2G4A group (PLA2G4A, PLA2G4B, PLA2G4E, PLA2G4D, PLA2G4F)
* RALGDS -> MAPK9/MAPK8/MAPK10
* RALGDS -> PLD1/PLD2; CHKA/CHKB (indirect effect)
* MAPK9/MAPK8/MAPK10 -| PCYT1A/PCYT1B (phosphorylation)
* MAPK9/MAPK8/MAPK10 => PLA2G4A group
* PIK3CA group -> Phosphatidylinositol-3,4,5-trisphosphate
* PIK3CA group -> CHKA/CHKB; PLD1/PLD2 (indirect effect)
* Phosphatidylinositol-3,4,5-trisphosphate -> PDPK1
* PDPK1 -> AKT2/AKT1/AKT3
* AKT2/AKT1/AKT3 -| TSC1/TSC2 (phosphorylation)
* RHEB -> MTOR
* MTOR -> RPS6KB1/RPS6KB2 (phosphorylation)
* SP1 -> SLC5A7 group (SLC5A7, SLC44A1, SLC44A2, SLC44A4, SLC44A5, SLC22A1, SLC22A2, SLC22A3, SLC22A5, SLC22A4) (indirect effect)
* HIF1A -> CHKA/CHKB (indirect effect)
* Phosphatidate -> RAF1; MTOR; PIP5K1A/PIP5K1C/PIP5K1B; RAC1/RAC2/RAC3
* RAC1/RAC2/RAC3 -> WASF1/WASF2/WASF3 (indirect effect)
* PIP5K1A/PIP5K1C/PIP5K1B -> WAS (indirect effect)
* JUN/FOS -> CHKA/CHKB (indirect effect)
* SP1 -> PLD1/PLD2 (indirect effect)
* SP1 -> PCYT1A/PCYT1B (indirect effect)
* Diacylglycerol -> PRKCA/PRKCB/PRKCG

## Genes
* PIP5K1A (105071720): phosphatidylinositol 4-phosphate 5-kinase type-1 alpha isoform X1 [K00889; EC 2.7.1.68]
* PIP5K1C (105078375): phosphatidylinositol 4-phosphate 5-kinase type-1 gamma [K00889; EC 2.7.1.68]
* PIP5K1B (105079195): phosphatidylinositol 4-phosphate 5-kinase type-1 beta [K00889; EC 2.7.1.68]
* DGKI (105063197): diacylglycerol kinase iota [K00901; EC 2.7.1.107]
* DGKD (105063575): diacylglycerol kinase delta [K00901; EC 2.7.1.107]
* DGKE (105065890): diacylglycerol kinase epsilon [K00901; EC 2.7.1.107]
* DGKQ (105072023): diacylglycerol kinase theta [K00901; EC 2.7.1.107]
* DGKG (105072325): diacylglycerol kinase gamma isoform X1 [K00901; EC 2.7.1.107]
* DGKA (105075912): diacylglycerol kinase alpha isoform X1 [K00901; EC 2.7.1.107]
* DGKK (105076111): diacylglycerol kinase kappa [K00901; EC 2.7.1.107]
* DGKZ (105076470): diacylglycerol kinase zeta isoform X1 [K00901; EC 2.7.1.107]
* DGKB (105078607): diacylglycerol kinase beta [K00901; EC 2.7.1.107]
* 105079267: LOW QUALITY PROTEIN: diacylglycerol kinase zeta-like [K00901; EC 2.7.1.107]
* DGKH (105083437): diacylglycerol kinase eta isoform X1 [K00901; EC 2.7.1.107]
* PIK3CA (105063312): LOW QUALITY PROTEIN: phosphatidylinositol 4,5-bisphosphate 3-kinase catalytic subunit alpha isoform [K00922; EC 2.7.1.153]
* PIK3CB (105066839): LOW QUALITY PROTEIN: phosphatidylinositol 4,5-bisphosphate 3-kinase catalytic subunit beta isoform [K00922; EC 2.7.1.153]
* PIK3CD (105071167): LOW QUALITY PROTEIN: phosphatidylinositol 4,5-bisphosphate 3-kinase catalytic subunit delta isoform [K00922; EC 2.7.1.153]
* PCYT1A (105072395): choline-phosphate cytidylyltransferase A [K00968; EC 2.7.7.15]
* PCYT1B (105074215): choline-phosphate cytidylyltransferase B [K00968; EC 2.7.7.15]
* CHPT1 (105075043): cholinephosphotransferase 1 [K00994; EC 2.7.8.2]
* PLPP3 (105071666): lipid phosphate phosphohydrolase 3 [K01080; EC 3.1.3.4, 3.1.3.113, 3.1.3.114, 3.1.3.115]
* PLPP1 (105077809): lipid phosphate phosphohydrolase 1 isoform X1 [K01080; EC 3.1.3.4, 3.1.3.113, 3.1.3.114, 3.1.3.115]
* PLPP2 (105078096): lipid phosphate phosphohydrolase 2 [K01080; EC 3.1.3.4, 3.1.3.113, 3.1.3.114, 3.1.3.115]
* PLD1 (105063296): phospholipase D1 isoform X1 [K01115; EC 3.1.4.4]
* PLD2 (105072080): phospholipase D2 [K01115; EC 3.1.4.4]
* PLCG1 (105071939): 1-phosphatidylinositol 4,5-bisphosphate phosphodiesterase gamma-1 [K01116; EC 3.1.4.11]
* PIK3R1 (105064416): phosphatidylinositol 3-kinase regulatory subunit alpha [K02649]
* PIK3R3 (105065663): phosphatidylinositol 3-kinase regulatory subunit gamma [K02649]
* PIK3R2 (105082679): phosphatidylinositol 3-kinase regulatory subunit beta [K02649]
* PRKCA (105063941): protein kinase C alpha type [K02677; EC 2.7.11.13]
* HRAS (105069943): GTPase HRas isoform X1 [K02833]
* SOS2 (105078489): son of sevenless homolog 2 [K03099]
* SOS1 (105078987): son of sevenless homolog 1 [K03099]
* EGF (105067960): pro-epidermal growth factor isoform X1 [K04357]
* PDGFA (105077813): platelet-derived growth factor subunit A [K04359]
* EGFR (105067674): epidermal growth factor receptor [K04361; EC 2.7.10.1]
* PDGFRA (105077672): platelet-derived growth factor receptor alpha [K04363; EC 2.7.10.1]
* GRB2 (105065653): growth factor receptor-bound protein 2 [K04364]
* RAF1 (105067475): RAF proto-oncogene serine/threonine-protein kinase isoform X1 [K04366; EC 2.7.11.1]
* MAP2K1 (105069422): dual specificity mitogen-activated protein kinase kinase 1 [K04368; EC 2.7.12.2]
* MAP2K2 (105078209): dual specificity mitogen-activated protein kinase kinase 2 [K04369; EC 2.7.12.2]
* MAPK1 (105069349): mitogen-activated protein kinase 1 [K04371; EC 2.7.11.24]
* MAPK3 (105082839): mitogen-activated protein kinase 3 [K04371; EC 2.7.11.24]
* FOS (105075289): proto-oncogene c-Fos [K04379]
* RAC1 (105077365): ras-related C3 botulinum toxin substrate 1 [K04392]
* MAPK9 (105062001): mitogen-activated protein kinase 9 isoform X1 [K04440; EC 2.7.11.24]
* MAPK8 (105075609): mitogen-activated protein kinase 8 isoform X1 [K04440; EC 2.7.11.24]
* MAPK10 (105077723): mitogen-activated protein kinase 10 isoform X1 [K04440; EC 2.7.11.24]
* JUN (105071674): transcription factor AP-1 [K04448]
* AKT2 (105062855): RAC-beta serine/threonine-protein kinase [K04456; EC 2.7.11.1]
* AKT1 (105079975): RAC-alpha serine/threonine-protein kinase [K04456; EC 2.7.11.1]
* AKT3 (105083596): RAC-gamma serine/threonine-protein kinase [K04456; EC 2.7.11.1]
* SP1 (105076285): transcription factor Sp1 [K04684]
* RPS6KB1 (105065845): ribosomal protein S6 kinase beta-1 isoform X1 [K04688; EC 2.7.11.1]
* RPS6KB2 (105070333): ribosomal protein S6 kinase beta-2 isoform X1 [K04688; EC 2.7.11.1]
* PDGFRB (105074292): platelet-derived growth factor receptor beta [K05089; EC 2.7.10.1]
* PDGFD (105067589): platelet-derived growth factor D isoform X1 [K05450]
* PDGFC (105069374): platelet-derived growth factor C [K05450]
* WAS (105079392): wiskott-Aldrich syndrome protein [K05747]
* WASF2 (105063442): WAS protein family, member 2 [K05748]
* WASF1 (105077116): WAS protein family, member 1 [K05753]
* WASF3 (105066258): WAS protein family, member 3 [K06083]
* LYPLA1 (105081492): acyl-protein thioesterase 1 [K06128; EC 3.1.1.5]
* PDPK1 (105064838): 3-phosphoinositide-dependent protein kinase 1 [K06276; EC 2.7.11.1]
* SLC44A1 (105067421): choline transporter-like protein 1 isoform X1 [K06515]
* MTOR (105070974): serine/threonine-protein kinase mTOR [K07203; EC 2.7.11.1]
* TSC1 (105069721): hamartin [K07206]
* TSC2 (105064853): tuberin [K07207]
* RHEB (105067026): GTP-binding protein Rheb [K07208]
* KRAS (105062297): GTPase KRas [K07827]
* NRAS (105079555): GTPase NRas [K07828]
* RAC2 (105073153): ras-related C3 botulinum toxin substrate 2 [K07860]
* RAC3 (105065540): ras-related C3 botulinum toxin substrate 3 [K07861]
* SLC22A1 (105077370): solute carrier family 22 member 1 isoform X1 [K08198]
* SLC22A2 (105077371): solute carrier family 22 member 2 isoform X1 [K08199]
* SLC22A3 (105077373): solute carrier family 22 member 3 isoform X1 [K08200]
* SLC22A5 (105082100): solute carrier family 22 member 5 [K08202]
* SLC22A4 (105082247): LOW QUALITY PROTEIN: solute carrier family 22 member 4-like [K08202]
* HIF1A (105074647): hypoxia-inducible factor 1-alpha [K08268]
* RALGDS (105069723): ral guanine nucleotide dissociation stimulator [K08732]
* CHKA (105070431): choline kinase alpha [K14156; EC 2.7.1.32, 2.7.1.82]
* CHKB (105070821): choline/ethanolamine kinase [K14156; EC 2.7.1.32, 2.7.1.82]
* SLC5A7 (105072238): high affinity choline transporter 1 [K14387]
* SLC44A2 (105068389): choline transporter-like protein 2 isoform X1 [K15377]
* SLC44A4 (105074043): choline transporter-like protein 4 [K15377]
* SLC44A5 (105075574): choline transporter-like protein 5 [K15377]
* PLA2G4A (105064543): cytosolic phospholipase A2 [K16342; EC 3.1.1.4]
* PLA2G4B (105076930): cytosolic phospholipase A2 beta isoform X1 [K16342; EC 3.1.1.4]
* PLA2G4E (105076933): cytosolic phospholipase A2 epsilon [K16342; EC 3.1.1.4]
* PLA2G4D (105077055): cytosolic phospholipase A2 delta [K16342; EC 3.1.1.4]
* PLA2G4F (105077056): cytosolic phospholipase A2 zeta [K16342; EC 3.1.1.4]
* PDGFB (105073106): platelet-derived growth factor subunit B [K17386]
* GPCPD1 (105083009): glycerophosphocholine phosphodiesterase GPCPD1 isoform X1 [K18695; EC 3.1.4.2]
* PRKCB (105073669): LOW QUALITY PROTEIN: protein kinase C beta type [K19662; EC 2.7.11.13]
* PRKCG (105074322): protein kinase C gamma type [K19663; EC 2.7.11.13]
